A KEGG organism pathway
Organism: Parasedimentitalea marina (Prokaryotes > Bacteria > Alphaproteobacteria > Parasedimentitalea)
Projected from a reference pathway through KEGG orthologs, so not all of it need apply to this organism.

Interactions and regulation (reference wiring, genes placed by orthology):
  Key: -> activation, -| inhibition, => induced expression, =| repressed expression, --- binding, -+- dissociation, ..> indirect effect, -/- lost interaction, ... state change.
  dnaA => EBB79_06865 [dnaB]
  EBB79_10300 [cckA] -> EBB79_10500 [chpT] (phosphorylation)
  EBB79_10500 [chpT] -> EBB79_10925 [ctrA] (phosphorylation)
  EBB79_10925 [ctrA] => EBB79_06205 [ftsQ]; ftsZ; ftsA; ftsW; EBB79_06170 [murG]; EBB79_24350 [ccrM]; EBB79_04380 [flp]/EBB79_09020 [flp]; EBB79_05645 [pleD]
  EBB79_07040 [lon] -| EBB79_24350 [ccrM]
  the complex of EBB79_07620 [clpP]/EBB79_21510 [clpP] + clpX -| EBB79_10925 [ctrA]

Genes:
  EBB79_07040: endopeptidase La [K01338; EC 3.4.21.53]
  EBB79_07620: ATP-dependent Clp protease proteolytic subunit [K01358; EC 3.4.21.92]
  EBB79_21510: ATP-dependent Clp protease proteolytic subunit [K01358; EC 3.4.21.92]
  dnaA (EBB79_00005): chromosomal replication initiator protein DnaA [K02313]
  EBB79_06865: replicative DNA helicase [K02314; EC 5.6.2.3]
  EBB79_05645: diguanylate cyclase [K02488; EC 2.7.7.65]
  EBB79_06170: UDP-N-acetylglucosamine--N-acetylmuramyl-(pentapeptide) pyrophosphoryl-undecaprenol N-acetylglucosamine transferase [K02563; EC 2.4.1.227]
  EBB79_04380: hypothetical protein [K02651]
  EBB79_09020: Flp family type IVb pilin [K02651]
  ftsZ (EBB79_06215): cell division protein FtsZ [K03531]
  clpX (EBB79_07625): ATP-dependent Clp protease ATP-binding subunit ClpX [K03544]
  ftsW (EBB79_06165): putative lipid II flippase FtsW [K03588; EC 2.4.99.28]
  EBB79_06205: FtsQ-type POTRA domain-containing protein [K03589]
  ftsA (EBB79_06210): cell division protein FtsA [K03590]
  rseP (EBB79_10975): RIP metalloprotease RseP [K11749; EC 3.4.24.-]
  EBB79_24350: site-specific DNA-methyltransferase [K13581; EC 2.1.1.72]
  EBB79_10925: DNA-binding response regulator [K13584]
  EBB79_10300: response regulator [K13587; EC 2.7.13.3]
  EBB79_10500: histidine phosphotransferase [K13588]

The pathway described above: Cell cycle - Caulobacter - Parasedimentitalea marina
KEGG pathway sedi04112
Class: Cellular Processes > Cell growth and death
